Path2Models BMID000000141043: Aflatoxin biosynthesis
Organism: Pantoea vagans (strain C9-1)
1 reaction and 4 genes.
The model assigns no subsystems; reactions are grouped by the KEGG pathway of their KEGG reaction, so a group may be only a fragment of its pathway. Arrows are two-way because the pipeline did not curate directions.

1. Acetyl-CoA:carbon-dioxide ligase (ADP-forming) (MNXR358_i), EC 6.4.1.2
   H(+) + malonyl-CoA(5-) + ADP + phosphate <=> acetyl-CoA(4-) + ATP + bicarbonate  (intracellular)
   Genes: Pvag_0218 or Pvag_2126 or Pvag_2830 or Pvag_2831

Genes: Pvag_0218, Pvag_2126, Pvag_2830, Pvag_2831